Propanoate metabolism in Lactobacillus rhamnosus ERR1203919
Subsystem of AGORA2 Lactobacillus rhamnosus ERR1203919, a genome-scale metabolic model of Lactobacillus rhamnosus ERR1203919, version 2.01. It holds 4 reactions and 5 genes.
Reactions are grouped by the subsystem they have in other AGORA2 strains.

- Acetoacetate + ATP + CoA → Acetoacetyl-CoA + AMP + Diphosphate in the cytoplasm. Acetoacetyl Coenzyme A:Acetate Coa-Transferase (EC 6.2.1.16), encoded by unknown gene and ERR1203919.contigs.RAST.CDS.1061.
- 2-Oxobutanoate + CoA → Formate + Propanoyl-CoA in the cytoplasm. 2-Oxobutanoate formate lyase (EC 2.3.1.54), encoded by ERR1203919.contigs.RAST.CDS.2330.
- phosphate + Propanoyl-CoA → CoA + Propanoyl phosphate in the cytoplasm. Phosphate acetyltransferase (EC 2.3.1.8), encoded by ERR1203919.contigs.RAST.CDS.1696.
- ADP + Propanoyl phosphate ⇌ ATP + Propionate in the cytoplasm. Propionate kinase (EC 2.7.2.1), encoded by ERR1203919.contigs.RAST.CDS.441 or ERR1203919.contigs.RAST.CDS.657.

Genes: ERR1203919.contigs.RAST.CDS.1061, ERR1203919.contigs.RAST.CDS.2330, ERR1203919.contigs.RAST.CDS.441, ERR1203919.contigs.RAST.CDS.657, ERR1203919.contigs.RAST.CDS.1696